L-isoleucine biosynthesis in Lentisphaera araneosa HTCC2155

Class: Amino-acid biosynthesis. Proteins placed by automatic annotation (unreviewed entries).

Sub-pathway: 2-oxobutanoate from L-threonine
Step 1 of 1: threonine ammonia-lyase (EC 4.3.1.19). Genes: ilvA (LNTAR_17978, A6DFT4)
  L-threonine = 2-oxobutanoate + NH4(+) [RHEA:22108]

Sub-pathway: 2-oxobutanoate from pyruvate
Step 1 of 3: (R)-citramalate synthase (EC 2.3.3.21). Genes: LNTAR_19832 (A6DPR1)
  pyruvate + acetyl-CoA + H2O = (3R)-citramalate + CoA + H(+) [RHEA:19045]

Sub-pathway: L-isoleucine from 2-oxobutanoate
Step 1 of 4: acetolactate synthase (EC 2.2.1.6). Genes: LNTAR_05191 (A6DLM5), LNTAR_05196 (A6DLM6)
  2 pyruvate + H(+) = (2S)-2-acetolactate + CO2 [RHEA:25249]
Step 3 of 4: dihydroxy-acid dehydratase (EC 4.2.1.9). Genes: ilvD (LNTAR_10546, A6DIR2)
  (2R,3R)-2,3-dihydroxy-3-methylpentanoate = (S)-3-methyl-2-oxopentanoate + H2O [RHEA:27694]
  (2R)-2,3-dihydroxy-3-methylbutanoate = 3-methyl-2-oxobutanoate + H2O [RHEA:24809]
Step 4 of 4: branched-chain-amino-acid transaminase (EC 2.6.1.42). Genes: LNTAR_20768 (A6DL76)
  L-valine + 2-oxoglutarate = 3-methyl-2-oxobutanoate + L-glutamate [RHEA:24813]
  L-leucine + 2-oxoglutarate = 4-methyl-2-oxopentanoate + L-glutamate [RHEA:18321]
  L-isoleucine + 2-oxoglutarate = (S)-3-methyl-2-oxopentanoate + L-glutamate [RHEA:24801]

Not placed at a step:
Other members. Genes: LNTAR_13732 (A6DGZ8)
